Organism: Mus musculus (translated from human by orthology)
Evidence: text mining, prediction, high-throughput screens or automatic expansion of pathway diagrams; not curated as such by hand

Text-mined or predicted regulation:
Transcription factors without a cited paper, each regulates transcription of [this gene product]: Cebpz [ReMap, DoRothEA confidence D]; Ctcf, Ets1, Fos, Tfap2c [PAZAR, DoRothEA confidence D]; Ep300, Foxa1, Foxa2, Rxra, Sp1, Spi1, Tcf4, Yy1 [ENCODE-proximal]

Target: Tomm40l
Identifier: Q9CZR3
Protein name: Mitochondrial import receptor subunit TOM40B